Solute transport > porins
Selaginella moellendorffii, MapMan bin assignment (PLAZA 5.0)

Identifier: 24.4
Parent bin: Solute transport
Child terms with annotated genes: Solute transport > porins > voltage-gated anion channel (VDAC) (4); Solute transport > porins > outer membrane porin (OEP21) (2); Solute transport > porins > outer membrane porin (OEP23) (1); Solute transport > porins > outer membrane porin (OEP24) (3); Solute transport > porins > outer membrane porin (OEP37) (1); Solute transport > porins > outer membrane porin (OEP40) (1)

Solute transport > porins > voltage-gated anion channel (VDAC) (4):
- SMO146G0170
- SMO238G0030
- SMO271G0145
- SMO353G0066

Solute transport > porins > outer membrane porin (OEP21) (2):
- SMO114G0103
- SMO117G0070

Solute transport > porins > outer membrane porin (OEP23) (1):
- SMO364G0252

Solute transport > porins > outer membrane porin (OEP24) (3):
- SMO116G0302
- SMO118G0069
- SMO239G0158

Solute transport > porins > outer membrane porin (OEP37) (1):
SMO119G0235

Solute transport > porins > outer membrane porin (OEP40) (1):
SMO134G0195
